Organism: Streptomyces tsukubensis NRRL18488. Proteins placed by automatic annotation (unreviewed entries).

Sub-pathway: L-homocysteine from S-adenosyl-L-homocysteine
Step 1 of 1: adenosylhomocysteinase (EC 3.13.2.1). Genes: ahcY (STSU_022760, I2MZ52)
  S-adenosyl-L-homocysteine + H2O = L-homocysteine + adenosine [RHEA:21708]

Pathway: L-homocysteine biosynthesis (amino-acid biosynthesis) in Streptomyces tsukubensis NRRL18488.
